Organism: Vigna unguiculata. Proteins placed by automatic annotation (unreviewed entries).

Member: 2-(3-amino-3-carboxypropyl)histidine synthase (EC 2.5.1.108). Genes: DEO72_LG4g2748 (A0A4D6LTG8)
  L-histidyl-[translation elongation factor 2] + S-adenosyl-L-methionine = 2-[(3S)-amino-3-carboxypropyl]-L-histidyl-[translation elongation factor 2] + S-methyl-5'-thioadenosine + H(+) [RHEA:36783]
Member: diphthine methyl ester synthase (EC 2.1.1.314). Genes: DEO72_LG2g3313 (A0A4D6L389)
  2-[(3S)-amino-3-carboxypropyl]-L-histidyl-[translation elongation factor 2] + 4 S-adenosyl-L-methionine = diphthine methyl ester-[translation elongation factor 2] + 4 S-adenosyl-L-homocysteine + 3 H(+) [RHEA:42652]
Other members. Genes: DEO72_LG10g97 (A0A4D6N8L0)

Pathway: peptidyl-diphthamide biosynthesis (protein modification) in Vigna unguiculata.
